Glycolysis in Planifilum fulgidum

Class: Carbohydrate degradation. Proteins placed by automatic annotation (unreviewed entries).

Sub-pathway: D-glyceraldehyde 3-phosphate and glycerone phosphate from D-glucose
Step 2 of 4: glucose-6-phosphate isomerase (EC 5.3.1.9). Genes: pgi (SAMN04488025_1426, A0A1I2SGT7)
  alpha-D-glucose 6-phosphate = beta-D-fructose 6-phosphate [RHEA:11816]
Step 3 of 4: 6-phosphofructokinase (EC 2.7.1.11). Genes: pfkA (SAMN04488025_1187, A0A1I2PG60)
  beta-D-fructose 6-phosphate + ATP = beta-D-fructose 1,6-bisphosphate + ADP + H(+) [RHEA:16109]

Sub-pathway: D-glyceraldehyde 3-phosphate from glycerone phosphate
Step 1 of 1: triose-phosphate isomerase (EC 5.3.1.1). Genes: tpiA (SAMN04488025_11023, A0A1I2MWE8)
  D-glyceraldehyde 3-phosphate = dihydroxyacetone phosphate [RHEA:18585]

Sub-pathway: pyruvate from D-glyceraldehyde 3-phosphate
Step 2 of 5: phosphoglycerate kinase (EC 2.7.2.3). Genes: pgk (SAMN04488025_11022, A0A1I2MXQ9)
  (2R)-3-phosphoglycerate + ATP = (2R)-3-phospho-glyceroyl phosphate + ADP [RHEA:14801]
Step 3 of 5: phosphoglycerate mutase (2,3-diphosphoglycerate-dependent) (EC 5.4.2.11); phosphoglycerate mutase (2,3-diphosphoglycerate-independent) (EC 5.4.2.12). Genes: gpmI (SAMN04488025_11024, A0A1I2N335)
  (2R)-2-phosphoglycerate = (2R)-3-phosphoglycerate [RHEA:15901]
Step 4 of 5: phosphopyruvate hydratase (EC 4.2.1.11). Genes: eno (SAMN04488025_11025, A0A1I2N2J5)
  (2R)-2-phosphoglycerate = phosphoenolpyruvate + H2O [RHEA:10164]
Step 5 of 5: pyruvate kinase (EC 2.7.1.40). Genes: SAMN04488025_1188 (A0A1I2PHY9)
  pyruvate + ATP = phosphoenolpyruvate + ADP + H(+) [RHEA:18157]
